# Cell wall organisation > cutin and suberin > biosynthesis regulation > transcription factor (SHN)

Organism: Carica papaya
Source: MapMan bin assignment (PLAZA 5.0)

Genes assigned to this bin (2):
- Cpa.g.sc259.2
- Cpa.g.sc10.254

Identifier: 21.9.3.1
Parent bin: Cell wall organisation > cutin and suberin > biosynthesis regulation
